A KEGG organism pathway
Organism: Anas platyrhynchos (mallard) (Eukaryotes > Animals > Birds > Anseriformes)
The steps and any description are KEGG's general ones. This genome's genes are matched to them by orthology.

## Interactions and regulation (reference wiring, genes placed by orthology)
- Key: -> activation, -| inhibition, => induced expression, =| repressed expression, --- binding, -+- dissociation, ..> indirect effect, -/- lost interaction, ... state change.
- SPDYA -> CDK1
- Progesterone -> PGR
- PGR -> PIK3CA group (PIK3CA, PIK3CB, PIK3CD, PIK3R3, PIK3R1, PIK3R2); MAPK8 group (MAPK8, MAPK9, MAPK10, MAPK11, MAPK12, MAPK13, MAPK14)
- GNAI2/GNAI3/101797591 [GNAI] -| ADCY1 group (ADCY1, ADCY2, ADCY3, ADCY5, ADCY6, ADCY7, ADCY8, ADCY9)
- ADCY1 group is linked to PRKACB via 3',5'-Cyclic AMP
- AURKA -> CPEB1 group (CPEB1, CPEB3, CPEB2, CPEB4) (phosphorylation)
- HSP90AA1 -> MOS
- MOS -> MAP2K1 (phosphorylation)
- MAP2K1 -> MAPK1 (phosphorylation)
- MAPK1 -> RPS6KA3 group (RPS6KA3, RPS6KA2, RPS6KA6, RPS6KA1) (phosphorylation)
- RPS6KA3 group -> BUB1 (phosphorylation)
- BUB1 ..> MAD2L1/MAD2L2
- MAD2L1/MAD2L2 -| FZR1
- FZR1 ..> ANAPC1 group (ANAPC1, ANAPC2, CDC27, ANAPC4, ANAPC5, CDC16, ANAPC7, CDC23, ANAPC10, ANAPC11, CDC26, ANAPC13, ANAPC16)
- PLK1 -> CDC25A (phosphorylation)
- CDC25A -> CDK1 (dephosphorylation)
- INS -> IGF1R
- IGF1R ..> PIK3CA group; KRAS
- PIK3CA group is linked to AKT1/AKT3 via Phosphatidylinositol-3,4,5-trisphosphate/1-Phosphatidyl-1D-myo-inositol 3,4-bisphosphate
- AKT1/AKT3 -> PDE3B (phosphorylation)
- KRAS -> BRAF/RAF1
- IGF1 -> IGF1R

## Genes
- FZR1 (101789847): fizzy-related protein homolog [K03364]
- ANAPC16 (101790372): anaphase-promoting complex subunit 16 [K25229]
- MAP2K1 (101791037): LOW QUALITY PROTEIN: dual specificity mitogen-activated protein kinase kinase 1 [K04368; EC 2.7.12.2]
- ADCY3 (101791112): adenylate cyclase type 3 isoform X1 [K08043; EC 4.6.1.1]
- PRKACB (101791856): cAMP-dependent protein kinase catalytic subunit beta isoform X3 [K04345; EC 2.7.11.11]
- CPEB1 (101792042): LOW QUALITY PROTEIN: cytoplasmic polyadenylation element-binding protein 1 [K02602]
- MAPK11 (101792057): mitogen-activated protein kinase 11 [K04441; EC 2.7.11.24]
- CCNA2 (101792368): cyclin-A2 [K06627]
- ANAPC13 (101792825): anaphase-promoting complex subunit 13 [K12456]
- CCNB2 (101792974): G2/mitotic-specific cyclin-B2 [K21770]
- RPS6KA3 (101792994): ribosomal protein S6 kinase alpha-3 isoform X3 [K04373; EC 2.7.11.1]
- KRAS (101793538): GTPase KRas isoform X1 [K07827]
- MAPK12 (101793591): mitogen-activated protein kinase 12 [K04441; EC 2.7.11.24]
- MAPK8 (101793594): mitogen-activated protein kinase 8 isoform X1 [K04440; EC 2.7.11.24]
- IGF1 (101793597): insulin-like growth factor I isoform X1 [K05459]
- ANAPC10 (101793820): anaphase-promoting complex subunit 10 isoform X1 [K03357]
- ADCY8 (101794043): adenylate cyclase type 8 isoform X1 [K08048; EC 4.6.1.1]
- ADCY5 (101794067): adenylate cyclase type 5 isoform X1 [K08045; EC 4.6.1.1]
- ADCY7 (101794076): adenylate cyclase type 7 [K08047; EC 4.6.1.1]
- BRAF (101794380): serine/threonine-protein kinase B-raf [K04365; EC 2.7.11.1]
- INS (101794427): insulin [K04526]
- RAF1 (101795633): RAF proto-oncogene serine/threonine-protein kinase isoform X1 [K04366; EC 2.7.11.1]
- ANAPC2 (101795680): anaphase-promoting complex subunit 2 [K03349]
- PIK3R3 (101795759): LOW QUALITY PROTEIN: phosphatidylinositol 3-kinase regulatory subunit gamma [K02649]
- AURKA (101795813): aurora kinase A [K11481; EC 2.7.11.1]
- PIK3CA (101796183): phosphatidylinositol 4,5-bisphosphate 3-kinase catalytic subunit alpha isoform [K00922; EC 2.7.1.153]
- CDC16 (101796312): cell division cycle protein 16 homolog isoform X1 [K03353]
- CPEB3 (101797288): LOW QUALITY PROTEIN: cytoplasmic polyadenylation element-binding protein 3 [K02602]
- STK10 (101797452): LOW QUALITY PROTEIN: serine/threonine-protein kinase 10 [K08837; EC 2.7.11.1]
- PGR (101797573): progesterone receptor isoform X1 [K08556]
- 101797591: guanine nucleotide-binding protein G(i) subunit alpha-1 isoform X2 [K04630]
- RPS6KA2 (101797651): ribosomal protein S6 kinase alpha-2 isoform X2 [K04373; EC 2.7.11.1]
- PDE3B (101798259): cGMP-inhibited 3',5'-cyclic phosphodiesterase B [K13296; EC 3.1.4.17]
- SPDYA (101798426): speedy protein A [K08694]
- GNAI2 (101798529): guanine nucleotide-binding protein G(i) subunit alpha-2 [K04630]
- RPS6KA6 (101798660): ribosomal protein S6 kinase alpha-6 isoform X2 [K04373; EC 2.7.11.1]
- MAD2L1 (101798731): mitotic spindle assembly checkpoint protein MAD2A [K02537]
- MAPK9 (101799011): mitogen-activated protein kinase 9 isoform X5 [K04440; EC 2.7.11.24]
- CDC23 (101799308): cell division cycle protein 23 homolog [K03355]
- CDC27 (101799574): cell division cycle protein 27 homolog isoform X1 [K03350]
- PIK3R1 (101799717): phosphatidylinositol 3-kinase regulatory subunit alpha isoform X2 [K02649]
- PLK1 (101800116): serine/threonine-protein kinase PLK1 [K06631; EC 2.7.11.21]
- ANAPC1 (101800170): LOW QUALITY PROTEIN: anaphase-promoting complex subunit 1 [K03348]
- MAPK1 (101800319): mitogen-activated protein kinase 1 [K04371; EC 2.7.11.24]
- HSP90AA1 (101800442): heat shock protein HSP 90-alpha [K04079]
- AKT1 (101800458): RAC-alpha serine/threonine-protein kinase [K04456; EC 2.7.11.1]
- ADCY9 (101800617): adenylate cyclase type 9 isoform X1 [K08049; EC 4.6.1.1]
- PIK3CB (101800900): phosphatidylinositol 4,5-bisphosphate 3-kinase catalytic subunit beta isoform [K00922; EC 2.7.1.153]
- CDC25A (101800901): LOW QUALITY PROTEIN: M-phase inducer phosphatase 1 [K06645; EC 3.1.3.48]
- RPS6KA1 (101800942): ribosomal protein S6 kinase alpha-1 isoform X1 [K04373; EC 2.7.11.1]
- ANAPC5 (101801474): LOW QUALITY PROTEIN: anaphase-promoting complex subunit 5 [K03352]
- CPEB2 (101801772): cytoplasmic polyadenylation element-binding protein 2 isoform X1 [K02602]
- IGF1R (101802018): insulin-like growth factor 1 receptor isoform X1 [K05087; EC 2.7.10.1]
- MAPK13 (101802116): mitogen-activated protein kinase 13 [K04441; EC 2.7.11.24]
- CPEB4 (101802778): cytoplasmic polyadenylation element-binding protein 4 isoform X1 [K02602]
- PIK3CD (101802796): phosphatidylinositol 4,5-bisphosphate 3-kinase catalytic subunit delta isoform isoform X1 [K00922; EC 2.7.1.153]
- CCNA1 (101803433): cyclin-A1 [K06627]
- PIK3R2 (101803461): phosphatidylinositol 3-kinase regulatory subunit beta [K02649]
- ADCY2 (101803512): adenylate cyclase type 2 [K08042; EC 4.6.1.1]
- CDK1 (101803686): cyclin-dependent kinase 1 [K02087; EC 2.7.11.22, 2.7.11.23]
- BUB1 (101803695): LOW QUALITY PROTEIN: mitotic checkpoint serine/threonine-protein kinase BUB1 [K02178; EC 2.7.11.1]
- GNAI3 (101803759): guanine nucleotide-binding protein G(i) subunit alpha [K04630]
- MAD2L2 (101803773): mitotic spindle assembly checkpoint protein MAD2B [K13728]
- ADCY1 (101804073): adenylate cyclase type 1 isoform X1 [K08041; EC 4.6.1.1]
- MOS (101804433): proto-oncogene serine/threonine-protein kinase mos [K04367; EC 2.7.11.1]
- AKT3 (101804556): RAC-gamma serine/threonine-protein kinase isoform X2 [K04456; EC 2.7.11.1]
- CCNB3 (101804825): G2/mitotic-specific cyclin-B3 isoform X1 [K21771]
- MAPK14 (101805023): mitogen-activated protein kinase 14 isoform X3 [K04441; EC 2.7.11.24]
- ANAPC4 (101805070): anaphase-promoting complex subunit 4 isoform X1 [K03351]
- ANAPC7 (101805452): LOW QUALITY PROTEIN: anaphase-promoting complex subunit 7 [K03354]
- MAPK10 (106014314): mitogen-activated protein kinase 10 isoform X1 [K04440; EC 2.7.11.24]
- CDC26 (113845436): anaphase-promoting complex subunit CDC26 [K03359]
- ANAPC11 (119713137): anaphase-promoting complex subunit 11 [K03358]
- ADCY6 (119715289): LOW QUALITY PROTEIN: adenylate cyclase type 6 [K08046; EC 4.6.1.1]

## Compounds on the reference map, across all species
Progesterone; 3',5'-Cyclic AMP; Phosphatidylinositol-3,4,5-trisphosphate; 1-Phosphatidyl-1D-myo-inositol 3,4-bisphosphate

The pathway described above: Progesterone-mediated oocyte maturation - Anas platyrhynchos (mallard)
KEGG pathway apla04914
Class: Organismal Systems > Endocrine system

Xenopus oocytes are naturally arrested at G2 of meiosis I. Exposure to either insulin/IGF-1 or the steroid hormone progesterone breaks this arrest and induces resumption of the two meiotic division cycles and maturation of the oocyte into a mature, fertilizable egg. This process is termed oocyte maturation. The transition is accompanied by an increase in maturation promoting factor (MPF or Cdc2/cyclin B) which precedes germinal vesicle breakdown (GVBD). Most reports point towards the Mos-MEK1-ERK2 pathway [where ERK is an extracellular signal-related protein kinase, MEK is a MAPK/ERK kinase and Mos is a p42(MAPK) activator] and the polo-like kinase/CDC25 pathway as responsible for the activation of MPF in meiosis, most likely triggered by a decrease in cAMP.

## Related pathways
- MAPK signaling pathway; Cell cycle
